# Biosynthesis of siderophore group nonribosomal peptides - Enterobacter cloacae ECNIH5
KEGG pathway ecli01053
Organism: Enterobacter cloacae ECNIH5 (Prokaryotes > Bacteria > Enterobacteria > Enterobacter)
Projected from a reference pathway through KEGG orthologs, so not all of it need apply to this organism.
Class: Metabolism > Metabolism of terpenoids and polyketides

Reactions:
  Chorismate <=> Isochorismate (R01717, EC 5.4.4.2). Catalysed by isochorismate synthase: ECNIH5_05800; menaquinone-specific isochorismate synthase: ECNIH5_14870.
  Isochorismate => (2S,3S)-2,3-Dihydro-2,3-dihydroxybenzoate. Isochorismate + H2O <=> (2S,3S)-2,3-Dihydro-2,3-dihydroxybenzoate + Pyruvate (R03037, EC 3.3.2.1). Catalysed by bifunctional isochorismate lyase / aryl carrier protein: ECNIH5_05810.
  (2S,3S)-2,3-Dihydro-2,3-dihydroxybenzoate => 2,3-Dihydroxybenzoate. (2S,3S)-2,3-Dihydro-2,3-dihydroxybenzoate + NAD+ <=> 2,3-Dihydroxybenzoate + NADH + H+ (R01505, EC 1.3.1.28). Catalysed by 2,3-dihydro-2,3-dihydroxybenzoate dehydrogenase: ECNIH5_05815.
  2,3-Dihydroxybenzoate => Enterochelin. 6 ATP + 3 2,3-Dihydroxybenzoate + 3 L-Serine <=> Enterochelin + 6 AMP + 6 Diphosphate (R07644, EC 6.3.2.14). Catalysed by bifunctional isochorismate lyase / aryl carrier protein: ECNIH5_05810; enterobactin synthetase component D / holo-[acyl-carrier protein] synthase: ECNIH5_05750; 2,3-dihydroxybenzoate---[aryl-carrier protein] ligase: entE (ECNIH5_05805); L-serine---[L-seryl-carrier protein] ligase: entF (ECNIH5_05770).

Other genes on the map:
  /: holo-[acyl-carrier protein] synthase [EC:6.3.2.14 2.7.8.7]
  ECNIH5_05820: thioesterase [K24147]
